Pathway: Glycosphingolipid biosynthesis - globo and isoglobo series - Amaranthus tricolor (tampala)
KEGG pathway atri00603
Organism: Amaranthus tricolor (tampala) (Eukaryotes > Plants > Eudicots > Amaranth family)
The steps and any description are KEGG's general ones. This genome's genes are matched to them by orthology.
Class: Metabolism > Glycan biosynthesis and metabolism

## Reactions
* Lactosylceramide => Globotriaosylceramide. UDP-D-galactose + Lactosylceramide <=> UDP + Globotriaosylceramide (R05960, EC 2.4.1.228). Catalysed by lactosylceramide 4-alpha-galactosyltransferase: 130805746, 130806373, 130825970, 130815079.
* Globotriaosylceramide => Lactosylceramide. H2O + Globotriaosylceramide <=> D-Galactose + Lactosylceramide (R05961, EC 3.2.1.22). Catalysed by alpha-galactosidase: 130828802, 130814717, 130817633.
* Globoside => Globotriaosylceramide. H2O + Globoside <=> N-Acetyl-D-galactosamine + Globotriaosylceramide (R05963, EC 3.2.1.52). Catalysed by hexosaminidase: 130797055, 130827474, 130802394.
* Globoside => IV4-alpha-Gal-Gb4Cer. UDP-D-galactose + Globoside <=> UDP + IV4-alpha-Gal-Gb4Cer (R11376, EC 2.4.1.228). Catalysed by lactosylceramide 4-alpha-galactosyltransferase: 130805746, 130806373, 130825970, 130815079.
* NORint => NOR2 antigen. UDP-D-galactose + NORint <=> UDP + NOR2 antigen (R11377, EC 2.4.1.228). Catalysed by lactosylceramide 4-alpha-galactosyltransferase: 130805746, 130806373, 130825970, 130815079.
